Tp7g33920 targets
Thellungiella parvula, PlantRegMap

Method: promoter scan with the factor's binding motif, no further support

Genes with the motif in their promoter (132):
Tp5g33710 Tp7g14380 Tp2g27290 Tp7g27370 Tp6g14080 Tp6g25890 Tp5g05250 Tp1g04380 Tp7g17610 Tp2g00610 Tp3g13730 Tp6g30540 Tp6g39670 Tp2g08500 Tp6g33580 Tp3g17320 Tp1g34460 Tp3g23610 Tp1g03310 Tp1g01940 Tp4g02510 Tp7g16980 Tp1g00920 Tp3g24060 Tp5g33720
Tp6g37510 Tp5g13690 Tp3g14270 Tp3g06370 Tp1g15650 Tp5g26940 Tp1g23580 Tp7g23770 Tp5g32240 Tp3g10440 Tp6g13020 Tp1g09710 Tp1g03030 Tp6g01340 Tp6g30990 Tp1g09700 Tp4g11900 Tp6g24210 Tp5g13170 Tp7g36080 Tp5g07460 Tp7g29910 Tp7g34750 Tp5g12040 Tp1g38100
Tp1g08340 Tp7g04400 Tp6g38810 Tp4g23730 Tp6g34370 Tp1g27490 Tp5g09280 Tp1g20400 Tp4g24870 Tp3g00440 Tp4g12950 Tp6g38770 Tp1g37700 Tp7g23870 Tp4g10800 Tp4g02990 Tp2g23450 Tp2g04400 Tp2g24310 Tp1g03360 Tp5g24380 Tp7g30740 Tp7g32220 Tp7g22230 Tp6g13730
Tp5g32200 Tp2g03520 Tp7g03910 Tp5g00380 Tp2g06170 Tp4g12670 Tp1g19230 Tp2g10840 Tp2g06670 Tp1g37260 Tp4g11920 Tp5g05870 Tp2g09610 Tp1g00510 Tp2g15840 Tp3g20440 Tp1g34900 Tp2g05520 Tp7g21730 Tp5g07860 Tp1g21020 Tp7g10910 Tp5g26310 Tp2g26300 Tp2g14310
Tp4g17610 Tp1g18430 Tp4g12830 Tp3g00390 Tp6g00780 Tp2g29130 Tp1g27970 Tp2g28510 Tp1g27620 Tp3g33150 Tp3g28350 Tp5g05650 Tp2g05940 Tp5g05240 Tp2g18680 Tp6g04530 Tp4g02750 Tp2g09300 Tp1g22660 Tp3g19620 Tp1g12610 Tp3g15160 Tp2g03830 Tp1g08370 Tp2g27640
Tp5g30450 Tp3g28330 Tp5g14930 Tp6g14350 Tp4g27080 Tp7g19990 Tp4g19530
